One subsystem of EMBL GEMs Saccharomonospora cyanea NA 134, a genome-scale metabolic model of Saccharomonospora cyanea NA 134: 9 reactions and 19 genes.
The model file names no subsystems; reactions are grouped by the subsystem or pathway that their identifiers have in BiGG, VMH, KEGG or MetaCyc, so a group may be only a fragment of its pathway.

1. Alanyl aminopeptidase (cys-gly), EC 3.4.13.18
   Cys-Gly + H2O => L-Cysteine + Glycine  (cytosol)
   Genes: WP_005454516.1 or WP_005454813.1 or WP_005458884.1

2. Cysteine Desulfhydrase, EC 4.4.1.8
   L-Cysteine + H2O => Hydrogen sulfide + Ammonium + Pyruvate  (cytosol)
   Genes: WP_005456495.1 or WP_005460230.1

3. Cysteine synthase, EC 2.5.1.65
   O-Acetyl-L-serine + Hydrogen sulfide => Acetate + L-Cysteine + H+  (cytosol)
   Genes: WP_005453083.1 or WP_005455416.1 or WP_005456466.1 or WP_005457514.1 or WP_005458675.1

4. Cysteine desulfurase
   L-Cysteine => L-Alanine + Sulfur  (cytosol)
   Genes: WP_005458884.1

5. Sulfate adenyltransferase, EC 2.7.7.4
   ATP + GTP + H2O + Sulfate => Adenosine 5'-phosphosulfate + GDP + Phosphate + Diphosphate  (cytosol)
   Genes: WP_005453235.1 or (WP_005455009.1 and WP_005455011.1)

6. Adenylyl-sulfate kinase, EC 2.7.1.25
   Adenosine 5'-phosphosulfate + ATP => ADP + H+ + 3'-Phosphoadenylyl sulfate  (cytosol)
   Genes: WP_005456385.1 or (WP_005455009.1 and WP_005455011.1)

7. Phosphoadenylyl-sulfate reductase (thioredoxin), EC 1.8.4.8
   3'-Phosphoadenylyl sulfate + Reduced thioredoxin => 2 H+ + Adenosine 3',5'-bisphosphate + Sulfite + Oxidized thioredoxin  (cytosol)
   Genes: WP_005455013.1 or WP_005455897.1 or WP_005458482.1

8. 3',5'-bisphosphate nucleotidase, EC 3.1.3.7
   H2O + Adenosine 3',5'-bisphosphate => AMP + Phosphate  (cytosol)
   Genes: WP_043536777.1

9. Serine O-acetyltransferase, EC 2.3.1.30
   Acetyl-CoA + L-Serine <=> O-Acetyl-L-serine + CoA  (cytosol)
   Genes: WP_005455778.1

Genes: WP_005456385.1, WP_005455009.1, WP_005455011.1, WP_005454516.1, WP_005454813.1, WP_005458884.1, WP_043536777.1, WP_005456495.1, WP_005460230.1, WP_005453083.1, WP_005455416.1, WP_005456466.1, WP_005457514.1, WP_005458675.1, WP_005455013.1, WP_005455897.1, WP_005458482.1, WP_005453235.1, WP_005455778.1

Subsystem: Cysteine Metabolism